Organism: Homo sapiens

Components:
SELENOH (Selenoprotein H, UniProt Q8IZQ5)
ANGPTL4 (Angiopoietin-related protein 4, UniProt Q9BY76)
AASDHPPT (L-aminoadipate-semialdehyde dehydrogenase-phosphopantetheinyl transferase, UniProt Q9NRN7)

hu.MAP: huMAP3_03317.1
Evidence: machine learning method evidence used in automatic assertion (ECO:0008004)

Complex: Predicted complex AASDHPPT-ANGPTL4-SELENOH
Complex Portal accession: CPX-17969